UDP-N-acetyl-alpha-D-glucosamine biosynthesis in Kitasatospora kifunensis

Class: Nucleotide-sugar biosynthesis. Proteins placed by automatic annotation (unreviewed entries).

Sub-pathway: UDP-N-acetyl-alpha-D-glucosamine from N-acetyl-alpha-D-glucosamine 1-phosphate
Step 1 of 1: UDP-N-acetylglucosamine diphosphorylase (EC 2.7.7.23); glucosamine-1-phosphate N-acetyltransferase (EC 2.3.1.157). Genes: glmU (FHR34_002905, A0A7W7R1Y0)
  N-acetyl-alpha-D-glucosamine 1-phosphate + UTP + H(+) = UDP-N-acetyl-alpha-D-glucosamine + diphosphate [RHEA:13509]
  alpha-D-glucosamine 1-phosphate + acetyl-CoA = N-acetyl-alpha-D-glucosamine 1-phosphate + CoA + H(+) [RHEA:13725]
